EMBL GEMs Desulfovibrio gigas DSM 1382 ATCC 19364: NAD Metabolism
Organism: Desulfovibrio gigas DSM 1382 ATCC 19364
6 reactions and 3 genes.
The model file names no subsystems; reactions are grouped by the subsystem or pathway that their identifiers have in BiGG, VMH, KEGG or MetaCyc, so a group may be only a fragment of its pathway.

- ATP + Deamino-NAD+ + L-Glutamine + H2O → AMP + L-Glutamate + H+ + Nicotinamide adenine dinucleotide + Diphosphate in the cytosol. Nicotinate-mononucleotide adenylyltransferase (EC 6.3.5.1), encoded by WP_021758856.1.
- H2O + NMN → Phosphate + N Ribosylnicotinamide C11H15N2O5 in the cytosol. Nicotinamide ribonucleotide phosphohydrolase (EC 3.1.3.5), encoded by WP_021760888.1.
- Phosphate + N Ribosylnicotinamide C11H15N2O5 ⇌ H+ + Nicotinamide + Alpha-D-Ribose 1-phosphate in the cytosol. Purine nucleoside phosphorylase (EC 2.4.2.1), encoded by WP_021762241.1.
- H+ + Nicotinate + Alpha-D-Ribose 1-phosphate → Phosphate + Nicotinate D-ribonucleoside in the cytosol. Nucleotide phosphatase (EC 2.4.2.1), encoded by WP_021762241.1.
- ATP + Nicotinate D-ribonucleoside → ADP + H+ + Nicotinate D-ribonucleotide in the cytosol. Nicotinate D-ribonucleotide synthase (ATP) (EC 2.7.1.173), no gene assigned.
- H2O + Nicotinate D-ribonucleotide → Phosphate + Nicotinate D-ribonucleoside in the cytosol. 5'-nucleotidase (EC 3.1.3.5), encoded by WP_021760888.1.